EMBL GEMs Pseudoxanthomonas suwonensis 11 1: Galactose metabolism
Organism: Pseudoxanthomonas suwonensis 11 1
3 reactions.
The model file names no subsystems; reactions are grouped by the subsystem or pathway that their identifiers have in BiGG, VMH, KEGG or MetaCyc, so a group may be only a fragment of its pathway.

reaction | equation | compartment | EC | gene rule | PMID
Galactose 1 phosphate uridylyltransferase | Alpha-D-Galactose 1-phosphate + H+ + UTP ⇌ Diphosphate + UDPgalactose | cytosol | 2.7.7.64 | - | -
Beta-glucuronidase (tryptophanyl) | H2O + Tryptophanyl-beta-D-glucuronide → D-Glucuronate + H+ + L-Tryptophan | cytosol | - | - | -
Glucuronosyltransferase (tryptophanyl) | L-Tryptophan + UDP-D-glucuronate ⇌ UDP + Tryptophanyl-beta-D-glucuronide | cytosol | - | - | -